MapMan bin: DNA damage response > nonhomologous end-joining (NHEJ) repair > LIG4-XRCC4 ligase complex > component XRCC4
Species: Elaeis guineensis
Database: MapMan bin assignment (PLAZA 5.0)
Identifier: 14.4.3.2
Parent bin: DNA damage response > nonhomologous end-joining (NHEJ) repair > LIG4-XRCC4 ligase complex

Genes assigned to this bin (1):
- p5.00_sc00074_p0049
